One subsystem of EMBL GEMs Gallaecimonas xiamenensis 3 C 1, a genome-scale metabolic model of Gallaecimonas xiamenensis 3 C 1: 11 reactions and 13 genes.
The model file names no subsystems; reactions are grouped by the subsystem or pathway that their identifiers have in BiGG, VMH, KEGG or MetaCyc, so a group may be only a fragment of its pathway.

1. Alkaline phosphatase  Dihydroneopterin, EC 3.1.3.1
   2-Amino-4-hydroxy-6-(erythro-1,2,3-trihydroxypropyl)dihydropteridine triphosphate + 3 H2O -> Dihydroneopterin + 2 H+ + 3 Phosphate  (cytosol)
   Genes: WP_008482609.1 or WP_008482611.1 or WP_008484183.1

2. Folate reductase, EC 1.5.1.3
   NADPH + Folate -> 7,8-Dihydrofolate + NADP+  (cytosol)
   Genes: WP_008483752.1

3. Glycolaldehyde dehydrogenase, EC 1.2.1.21
   Glycolaldehyde + H2O + NAD+ -> Glycolate + 2 H+ + NADH  (cytosol)

4. Aminomethyltransferase, EC 2.1.2.10
   5-Formyltetrahydrofolate + H+ -> H2O + 5,10-Methenyltetrahydrofolate  (cytosol)
   Genes: WP_008485768.1

5. Methenyltetrahydrofolate cyclohydrolase, EC 3.5.4.9
   H2O + 5,10-Methenyltetrahydrofolate <-> 10-Formyltetrahydrofolate + H+  (cytosol)
   Genes: WP_008483364.1

6. Formyltetrahydrofolate deformylase, EC 3.5.1.10
   10-Formyltetrahydrofolate + H2O -> Formate + H+ + 5,6,7,8-Tetrahydrofolate  (cytosol)
   Genes: WP_008482505.1

7. Glycine Cleavage System, EC 2.1.2.10
   Glycine + NAD+ + 5,6,7,8-Tetrahydrofolate -> CO2 + 5,10-Methylenetetrahydrofolate + NADH + Ammonium  (cytosol)
   Genes: WP_008485190.1 and WP_008485759.1 and WP_008485760.1 and WP_008485761.1

8. Methylenetetrahydrofolate dehydrogenase (NADP), EC 1.5.1.5
   5,10-Methylenetetrahydrofolate + NADP+ <-> 5,10-Methenyltetrahydrofolate + NADPH  (cytosol)
   Genes: WP_008483364.1

9. Tetrahydrofolate aminomethyltransferase, EC 2.1.2.10
   H2O + 5,10-Methenyltetrahydrofolate -> 5-Formyltetrahydrofolate + H+  (cytosol)
   Genes: WP_008484908.1

10. 5,10-methylenetetrahydrofolate reductase (NADH), EC 1.5.1.20
   2 H+ + 5,10-Methylenetetrahydrofolate + NADH -> 5-Methyltetrahydrofolate + NAD+  (cytosol)
   Genes: WP_008482710.1

11. 5,10-methylenetetrahydrofolate reductase (NADH), EC 1.5.1.20
   H+ + 5,10-Methylenetetrahydrofolate + NADH -> 5-Methyltetrahydrofolate + NAD+  (cytosol)
   Genes: WP_008482710.1

Genes: WP_008482609.1, WP_008482611.1, WP_008484183.1, WP_008483752.1, WP_008485768.1, WP_008482505.1, WP_008485190.1, WP_008485759.1, WP_008485760.1, WP_008485761.1, WP_008483364.1, WP_008482710.1, WP_008484908.1

Subsystem: Folate Metabolism